CTP biosynthesis via de novo pathway in Ruminococcus callidus ATCC 27760

Class: Pyrimidine metabolism. Proteins placed by automatic annotation (unreviewed entries).

Sub-pathway: UDP from UMP (UMPK route)
Step 1 of 1: UMP kinase (EC 2.7.4.22). Genes: pyrH (RUMCAL_00758, U2KE73)
  UMP + ATP = UDP + ADP [RHEA:24400]

Sub-pathway: CTP from UDP
Step 2 of 2: CTP synthase (glutamine hydrolyzing) (EC 6.3.4.2). Genes: pyrG (RUMCAL_02027, U2LYQ4)
  UTP + L-glutamine + ATP + H2O = CTP + L-glutamate + ADP + phosphate + 2 H(+) [RHEA:26426]
  UTP + NH4(+) + ATP = CTP + ADP + phosphate + 2 H(+) [RHEA:16597]
  L-glutamine + H2O = L-glutamate + NH4(+) [RHEA:15889]
